# Cell division > meiotic recombination > meiotic double strand break processing > MRE11-RAD50-NBS1 (MRN) complex > component RAD50

Organism: Solanum lycopersicum
Source: MapMan bin assignment (MapMan store resource 539)

Genes assigned to this bin (1):
- LOC101256382 (DNA repair protein RAD50)

Identifier: 13.3.3.1.2
Parent bin: Cell division > meiotic recombination > meiotic double strand break processing > MRE11-RAD50-NBS1 (MRN) complex
